One subsystem of EMBL GEMs Spiroplasma syrphidicola EA 1, a genome-scale metabolic model of Spiroplasma syrphidicola EA 1: 46 reactions and 25 genes.
The model file names no subsystems; reactions are grouped by the subsystem or pathway that their identifiers have in BiGG, VMH, KEGG or MetaCyc, so a group may be only a fragment of its pathway.

reaction | equation | compartment | EC | gene rule | PMID
Dihydrofolate synthase | ATP + Dihydropteroate + L-Glutamate -> ADP + 7,8-Dihydrofolate + H+ + Phosphate | cytosol | 6.3.2.17 | WP_016340415.1 | -
Dihydrofolate reductase | 7,8-Dihydrofolate + H+ + NADPH <-> NADP+ + 5,6,7,8-Tetrahydrofolate | cytosol | 1.5.1.3 | WP_016340615.1 | -
1-deoxy-D-xylulose 5-phosphate synthase | Glyceraldehyde 3-phosphate + H+ + Pyruvate -> CO2 + 1-deoxy-D-xylulose 5-phosphate | cytosol | 2.2.1.7 | WP_016340809.1 | -
1-deoxy-D-xylulose reductoisomerase | 1-deoxy-D-xylulose 5-phosphate + H+ + NADPH -> 2-C-methyl-D-erythritol 4-phosphate + NADP+ | cytosol | 1.1.1.267 | WP_016340585.1 | -
2-C-methyl-D-erythritol 4-phosphate cytidylyltransferase | 2-C-methyl-D-erythritol 4-phosphate + CTP + H+ -> 4-(cytidine 5'-diphospho)-2-C-methyl-D-erythritol + Diphosphate | cytosol | 2.7.7.60 | WP_016340281.1 | -
4-(cytidine 5'-diphospho)-2-C-methyl-D-erythritol kinase | 4-(cytidine 5'-diphospho)-2-C-methyl-D-erythritol + ATP -> 2-phospho-4-(cytidine 5'-diphospho)-2-C-methyl-D-erythritol + ADP + H+ | cytosol | 2.7.1.148 | WP_016341222.1 | -
2-C-methyl-D-erythritol 2,4-cyclodiphosphate synthase | 2-phospho-4-(cytidine 5'-diphospho)-2-C-methyl-D-erythritol -> 2-C-methyl-D-erythritol 2,4-cyclodiphosphate + CMP | cytosol | 4.6.1.12 | WP_016340436.1 | -
2C-methyl-D-erythritol 2,4 cyclodiphosphate dehydratase | 2-C-methyl-D-erythritol 2,4-cyclodiphosphate + NADH -> 1-hydroxy-2-methyl-2-(E)-butenyl 4-diphosphate + H2O + NAD+ | cytosol | - | WP_016340669.1 | -
1-hydroxy-2-methyl-2-(E)-butenyl 4-diphosphate reductase (dmpp) | H+ + 1-hydroxy-2-methyl-2-(E)-butenyl 4-diphosphate + NADH -> Dimethylallyl diphosphate + H2O + NAD+ | cytosol | 1.17.1.2 | WP_016340595.1 or WP_016341095.1 | -
Dimethylallyltranstransferase | Dimethylallyl diphosphate + Isopentenyl diphosphate -> Geranyl diphosphate + Diphosphate | cytosol | 2.5.1.1 | - | -
Geranyltranstransferase | Geranyl diphosphate + Isopentenyl diphosphate -> Farnesyl diphosphate + Diphosphate | cytosol | 2.5.1.10 | - | -
Heme O synthase | Farnesyl diphosphate + H2O + Protoheme -> Heme O + Diphosphate | cytosol | 2.5.1.- | - | -
Octaprenyl pyrophosphate synthase | Farnesyl diphosphate + 5 Isopentenyl diphosphate -> All-trans-Octaprenyl diphosphate + 5 Diphosphate | cytosol | 2.5.1.90 | - | -
1,4-dihydroxy-2-naphthoate octaprenyltransferase | 1,4-Dihydroxy-2-naphthoate + All-trans-Octaprenyl diphosphate -> 2-Demethylmenaquinone 8 + CO2 + H+ + Diphosphate | cytosol | - | - | -
S-adenosylmethione:2-demethylmenaquinone methyltransferase | 2-Demethylmenaquinone 8 + S-Adenosyl-L-methionine -> S-Adenosyl-L-homocysteine + H+ + Menaquinone 8 | cytosol | - | - | -
1-hydroxy-2-methyl-2-(E)-butenyl 4-diphosphate reductase (ipdp) | H+ + 1-hydroxy-2-methyl-2-(E)-butenyl 4-diphosphate + NADH -> H2O + Isopentenyl diphosphate + NAD+ | cytosol | 1.17.1.2 | WP_016340595.1 or WP_016341095.1 | -
Pyridoxine 5'-phosphate synthase | 1-deoxy-D-xylulose 5-phosphate + NAD+ + O-Phospho-4-hydroxy-L-threonine -> CO2 + H+ + 2 H2O + NADH + Pyridoxine 5'-phosphate + Phosphate | cytosol | - | - | -
Pyridoxine 5-phosphate phosphatase | H2O + Pyridoxine 5'-phosphate -> Phosphate + Pyridoxine | cytosol | 3.1.3.74 | WP_016340382.1 | -
Erythrose 4-phosphate dehydrogenase | D-Erythrose 4-phosphate + H2O + NAD+ <-> 4-Phospho-D-erythronate + 2 H+ + NADH | cytosol | 1.2.1.72 | WP_016340419.1 | -
Erythronate 4-phosphate (4per) dehydrogenase | 4-Phospho-D-erythronate + NAD+ <-> H+ + NADH + 2-Oxo-3-hydroxy-4-phosphobutanoate | cytosol | 1.1.1.290 | - | -
O-Phospho-4-hydroxy-L-threonine:2-oxoglutarate aminotransferase | L-Glutamate + 2-Oxo-3-hydroxy-4-phosphobutanoate <-> 2-Oxoglutarate + O-Phospho-4-hydroxy-L-threonine | cytosol | 2.6.1.52 | - | -
GDP diphosphokinase | ATP + GDP -> AMP + H+ + Guanosine 3',5'-bis(diphosphate) | cytosol | 2.7.6.5 | WP_016340826.1 | -
Guanosine-3',5'-bis(diphosphate) 3'-diphosphatase | H2O + Guanosine 3',5'-bis(diphosphate) -> GDP + Diphosphate | cytosol | 3.1.7.2 | - | -
GTP cyclohydrolase I | GTP + H2O -> 2-Amino-4-hydroxy-6-(erythro-1,2,3-trihydroxypropyl)dihydropteridine triphosphate + Formate + H+ | cytosol | 3.5.4.16 | - | -
Dihydroneopterin triphosphate pyrophosphatase | 2-Amino-4-hydroxy-6-(erythro-1,2,3-trihydroxypropyl)dihydropteridine triphosphate + H2O -> Dihydroneopterin monophosphate + H+ + Diphosphate | cytosol | 3.6.1.67 | WP_016340789.1 | -
Dihydroneopterin monophosphate dephosphorylase | Dihydroneopterin monophosphate + H2O -> Dihydroneopterin + Phosphate | cytosol | 3.6.1.- | WP_016340789.1 | -
GTP diphosphokinase | ATP + GTP -> AMP + Guanosine 3'-diphosphate 5'-triphosphate + H+ | cytosol | 2.7.6.5 | WP_016340826.1 | -
Guanosine 3'-diphosphate 5'-triphosphate 3'-diphosphatase | Guanosine 3'-diphosphate 5'-triphosphate + H2O -> GTP + Diphosphate | cytosol | 3.1.7.2 | - | -
NAD diphosphatase | H2O + NAD+ -> AMP + 2 H+ + NMN | cytosol | 3.6.1.9 | WP_016341153.1 | -
Nicotinamide-nucleotide amidase | H2O + NMN -> Ammonium + Nicotinate D-ribonucleotide | cytosol | 3.5.1.42 | - | -
NAD kinase | ATP + NAD+ -> ADP + H+ + NADP+ | cytosol | 2.7.1.23 | WP_016341073.1 | -
NADP phosphatase | H2O + NADP+ -> NAD+ + Phosphate | cytosol | 3.1.3.- | - | -
NAD synthase (nh3) | ATP + Deamino-NAD+ + Ammonium -> AMP + H+ + NAD+ + Diphosphate | cytosol | 6.3.1.5 | WP_016340842.1 | -
Nicotinamidase | H2O + Nicotinamide -> Nicotinate + Ammonium | cytosol | 3.5.1.19 | WP_016340431.1 | -
Naphthoate synthase | O-Succinylbenzoyl-CoA -> CoA + 1,4-Dihydroxy-2-naphthoate | cytosol | 4.1.3.36 | - | -
Pantothenate kinase | ATP + (R)-Pantothenate -> D-4'-Phosphopantothenate + ADP + H+ | cytosol | 2.7.1.33 | WP_016340662.1 or WP_016340854.1 | -
Phosphopantothenate-cysteine ligase | D-4'-Phosphopantothenate + CTP + L-Cysteine -> N-((R)-4-Phosphopantothenoyl)-L-cysteine + CMP + H+ + Diphosphate | cytosol | 6.3.2.5 | WP_016340855.1 | -
Phosphopantothenoylcysteine decarboxylase | N-((R)-4-Phosphopantothenoyl)-L-cysteine + H+ -> CO2 + Pantetheine 4'-phosphate | cytosol | 4.1.1.36 | WP_016340855.1 | -
Pantetheine-phosphate adenylyltransferase | ATP + H+ + Pantetheine 4'-phosphate -> Dephospho-CoA + Diphosphate | cytosol | 2.7.7.3 | WP_016340455.1 | -
Dephospho-CoA kinase | ATP + Dephospho-CoA -> ADP + CoA + H+ | cytosol | 2.7.1.24 | WP_016340994.1 | -
Riboflavin kinase | ATP + Riboflavin -> ADP + FMN + H+ | cytosol | 2.7.1.26 | WP_016340852.1 | -
FMN adenylyltransferase | ATP + FMN + H+ -> FAD + Diphosphate | cytosol | 2.7.7.2 | WP_016340852.1 | -
Thiamine kinase | ATP + Thiamin -> ADP + H+ + Thiamin monophosphate | cytosol | 2.7.1.89 | - | -
Thiamine-phosphate kinase | ATP + Thiamin monophosphate -> ADP + Thiamine diphosphate | cytosol | 2.7.4.16 | - | -
Pyridoxal kinase | ATP + Pyridoxal -> ADP + H+ + Pyridoxal 5'-phosphate | cytosol | 2.7.1.35 | - | -
Pyridoxal 5-phosphate phosphatase | H2O + Pyridoxal 5'-phosphate -> Phosphate + Pyridoxal | cytosol | 3.1.3.74 | WP_016340382.1 or WP_016340558.1 | -

Subsystem: Cofactor and Prosthetic Group Biosynthesis